Renin secretion - Felis catus (domestic cat)
KEGG pathway fca04924
Organism: Felis catus (domestic cat) (Eukaryotes > Animals > Mammals > Carnivora)
Derived from the reference map by orthology, which does not show that the pathway is active here.
Class: Organismal Systems > Endocrine system

The aspartyl-protease renin is the key regulator of the renin-angiotensin-aldosterone system, which is critically involved in extracellular fluid volume and blood pressure homeostasis of the body. Renin is synthesized, stored in, and released into circulation by the juxtaglomerular (JG) cells of the kidney. Secretion of renin from JG cells at the organ level is controlled by the four main mechanisms: the sympathetic nervous system, the local JG apparatus baroreflex, the macula densa mechanism, and several hormones acting locally within the JG apparatus. Renin secretion at the level of renal JG cells appears to be controlled mainly by classic second messengers, namely cAMP, cGMP, and free cytosolic calcium concentration. While cAMP generally stimulates renin release and the intracellular calcium concentration suppresses the exocytosis of renin, the effects of cGMP in the regulation of the renin system are more complex as it both may stimulate or inhibit renin release.

Interactions and regulation (reference wiring, genes placed by orthology)
  L-Adrenaline activates ADRB1/ADRB2/ADRB3.
  ADRB1/ADRB2/ADRB3 activates 101098453 [GNAS]/102900772 [GNAS].
  101098453 [GNAS]/102900772 [GNAS] activates ADCY5/ADCY6.
  ADCY5/ADCY6 activates 3',5'-Cyclic AMP.
  3',5'-Cyclic AMP activates PRKACA/PRKACB.
  PRKACA/PRKACB activates KCNMA1.
  L-Noradrenaline activates ADRB1/ADRB2/ADRB3.
  Prostaglandin E2 activates PTGER2/PTGER4.
  PTGER2/PTGER4 activates 101098453 [GNAS]/102900772 [GNAS].
  Adenosine activates ADORA1.
  ADORA1 activates GNAI2/GNAI1/GNAI3.
  GNAI2/GNAI1/GNAI3 inhibits ADCY5/ADCY6.
  ADCYAP1 activates ADCYAP1R1.
  ADCYAP1R1 activates 101098453 [GNAS]/102900772 [GNAS].
  AQP1 indirectly activates PTGER2/PTGER4.
  Calcium cation inhibits ADCY5/ADCY6.
  EDN1/EDN2/EDN3 activates EDNRA.
  EDNRA activates GNAQ.
  EDNRA inhibits KCNJ2.
  GNAQ activates PLCB4 group (PLCB4, PLCB2, PLCB1, PLCB3).
  PLCB4 group activates D-myo-Inositol 1,4,5-trisphosphate.
  D-myo-Inositol 1,4,5-trisphosphate activates ITPR1/ITPR2/ITPR3.
  AGTR1 activates Angiotensin II.
  AGTR1 activates GNAQ.
  Calcium cation activates PDE1A/PDE1C/PDE1B and CALM2 group (CALM2, CALML6, CALM3, CALM1, CALML4, 101097703 [CALM], 101099307 [CALM], 102902667 [CALM], 111556187 [CALM]).
  CALM2 group activates PPP3CB group (PPP3CB, PPP3CC, PPP3CA, PPP3R1, PPP3R2).
  Nitric oxide activates GUCY1A1/GUCY1A2/GUCY1B1.
  GUCY1A1/GUCY1A2/GUCY1B1 activates 3',5'-Cyclic GMP.
  3',5'-Cyclic GMP inhibits PDE3A/PDE3B.
  NPPA activates NPR1.
  NPR1 activates 3',5'-Cyclic GMP.

Genes
  101083124: angiotensin-converting enzyme-like protein Ace3 [K01283; EC 3.4.15.1]
  ACE (101094061): angiotensin-converting enzyme isoform X1 [K01283; EC 3.4.15.1]
  CTSB (101084873): cathepsin B isoform X1 [K01363; EC 3.4.22.1]
  REN (101081695): renin isoform X1 [K01380; EC 3.4.23.15]
  CALM2 (101081534): calmodulin-2 [K02183]
  CALML6 (101086824): calmodulin-like protein 6 isoform X1 [K02183]
  CALM3 (101091063): calmodulin-3 isoform X1 [K02183]
  CALM1 (101094679): calmodulin-1 [K02183]
  101097703: calmodulin-alpha-like [K02183]
  101099307: calmodulin-like protein 3 [K02183]
  CALML4 (101100214): calmodulin-like protein 4 isoform X1 [K02183]
  102902667: calmodulin-like [K02183]
  111556187: calmodulin-like protein 4 [K02183]
  ADRB1 (493971): beta-1 adrenergic receptor [K04141]
  ADRB2 (493767): beta-2 adrenergic receptor [K04142]
  ADRB3 (493930): beta-3 adrenergic receptor [K04143]
  AGTR1 (101082936): type-1 angiotensin II receptor [K04166]
  EDNRA (101083419): endothelin-1 receptor [K04197]
  PTGER2 (100169967): prostaglandin E2 receptor EP2 subtype [K04259]
  PTGER4 (100169968): prostaglandin E2 receptor EP4 subtype [K04261]
  ADORA1 (101100536): adenosine receptor A1 isoform X2 [K04265]
  PRKACA (101090494): cAMP-dependent protein kinase catalytic subunit alpha isoform X3 [K04345; EC 2.7.11.11]
  PRKACB (101095353): cAMP-dependent protein kinase catalytic subunit beta isoform X1 [K04345; EC 2.7.11.11]
  PPP3CB (101086926): serine/threonine-protein phosphatase 2B catalytic subunit beta isoform isoform X1 [K04348; EC 3.1.3.16]
  PPP3CC (101093097): serine/threonine-protein phosphatase 2B catalytic subunit gamma isoform isoform X2 [K04348; EC 3.1.3.16]
  PPP3CA (101097144): serine/threonine-protein phosphatase 2B catalytic subunit alpha isoform isoform X1 [K04348; EC 3.1.3.16]
  ADCYAP1R1 (101088396): pituitary adenylate cyclase-activating polypeptide type I receptor isoform X6 [K04587]
  GNAI2 (101089679): guanine nucleotide-binding protein G(i) subunit alpha-2 [K04630]
  GNAI1 (101092837): guanine nucleotide-binding protein G(i) subunit alpha-1 isoform X1 [K04630]
  GNAI3 (101100320): guanine nucleotide-binding protein G(k) subunit alpha [K04630]
  101098453: LOW QUALITY PROTEIN: guanine nucleotide-binding protein G(s) subunit alpha isoforms XLas [K04632]
  102900772: neuroendocrine secretory protein 55 [K04632]
  GNAQ (101094708): guanine nucleotide-binding protein G(q) subunit alpha isoform X2 [K04634]
  CACNA1C (101082923): LOW QUALITY PROTEIN: voltage-dependent L-type calcium channel subunit alpha-1C [K04850]
  CACNA1D (101088394): voltage-dependent L-type calcium channel subunit alpha-1D isoform X12 [K04851]
  CACNA1F (101080870): voltage-dependent L-type calcium channel subunit alpha-1F isoform X1 [K04853]
  CACNA1S (654399): voltage-dependent L-type calcium channel subunit alpha-1S [K04857]
  KCNMA1 (101099080): calcium-activated potassium channel subunit alpha-1 isoform X31 [K04936]
  ITPR1 (101100546): inositol 1,4,5-trisphosphate receptor type 1 isoform X3 [K04958]
  ITPR2 (101101230): inositol 1,4,5-trisphosphate receptor type 2 isoform X1 [K04959]
  ITPR3 (101087993): LOW QUALITY PROTEIN: inositol 1,4,5-trisphosphate receptor type 3 [K04960]
  KCNJ2 (101090306): inward rectifier potassium channel 2 [K04996]
  CLCA1 (101101241): calcium-activated chloride channel regulator 1 isoform X1 [K05027]
  CLCA2 (101100988): calcium-activated chloride channel regulator 2 isoform X1 [K05028]
  CLCA4 (101092951): calcium-activated chloride channel regulator 4 [K05030]
  101093450: calcium-activated chloride channel regulator 1-like [K05030]
  EDN3 (111559745): endothelin-3 isoform X1 [K05227]
  ADCYAP1 (101090471): pituitary adenylate cyclase-activating polypeptide isoform X1 [K05262]
  PLCB4 (101090005): 1-phosphatidylinositol 4,5-bisphosphate phosphodiesterase beta-4 isoform X1 [K05858; EC 3.1.4.11]
  PLCB2 (101090942): 1-phosphatidylinositol 4,5-bisphosphate phosphodiesterase beta-2 isoform X1 [K05858; EC 3.1.4.11]
  PLCB1 (101092262): 1-phosphatidylinositol 4,5-bisphosphate phosphodiesterase beta-1 isoform X1 [K05858; EC 3.1.4.11]
  PLCB3 (101092961): 1-phosphatidylinositol 4,5-bisphosphate phosphodiesterase beta-3 isoform X1 [K05858; EC 3.1.4.11]
  PPP3R1 (101090344): calcineurin subunit B type 1 isoform X2 [K06268]
  PPP3R2 (101097765): calcineurin subunit B type 2 [K06268]
  ADCY5 (101100749): adenylate cyclase type 5 isoform X2 [K08045; EC 4.6.1.1]
  ADCY6 (101091211): adenylate cyclase type 6 isoform X2 [K08046; EC 4.6.1.1]
  AGT (101093714): angiotensinogen [K09821]
  AQP1 (101087725): aquaporin-1 [K09864]
  GUCY1A1 (101098377): guanylate cyclase soluble subunit alpha-3 [K12318; EC 4.6.1.2]
  GUCY1A2 (101099494): guanylate cyclase soluble subunit alpha-2 [K12318; EC 4.6.1.2]
  GUCY1B1 (101089435): LOW QUALITY PROTEIN: guanylate cyclase soluble subunit beta-1 [K12319; EC 4.6.1.2]
  NPR1 (101080682): LOW QUALITY PROTEIN: atrial natriuretic peptide receptor 1 [K12323; EC 4.6.1.2]
  NPPA (101100575): natriuretic peptides A [K12334]
  PDE3B (101094877): cGMP-inhibited 3',5'-cyclic phosphodiesterase B isoform X1 [K13296; EC 3.1.4.17]
  PDE1A (101083101): calcium/calmodulin-dependent 3',5'-cyclic nucleotide phosphodiesterase 1A isoform X5 [K13755; EC 3.1.4.17]
  PDE1C (101089682): calcium/calmodulin-dependent 3',5'-cyclic nucleotide phosphodiesterase 1C isoform X1 [K13755; EC 3.1.4.17]
  PDE1B (101094608): calcium/calmodulin-dependent 3',5'-cyclic nucleotide phosphodiesterase 1B isoform X1 [K13755; EC 3.1.4.17]
  ORAI1 (101096922): calcium release-activated calcium channel protein 1 [K16056]
  EDN1 (494214): endothelin-1 precursor [K16366]
  EDN2 (494215): endothelin-2 precursor [K16367]
  PDE3A (101088586): LOW QUALITY PROTEIN: cGMP-inhibited 3',5'-cyclic phosphodiesterase A [K19021; EC 3.1.4.17]
  PRKG2 (101091618): cGMP-dependent protein kinase 2 isoform X1 [K19477; EC 2.7.11.12]
